UMP biosynthesis via de novo pathway in Tabrizicola piscis

Class: Pyrimidine metabolism. Proteins placed by automatic annotation (unreviewed entries).

Sub-pathway: (S)-dihydroorotate from bicarbonate
Step 1 of 3: carbamoyl-phosphate synthase (glutamine-hydrolyzing) (EC 6.3.5.5); glutaminase (EC 3.5.1.2). Genes: carA (EI545_02485, A0A3S8U2K4)
  hydrogencarbonate + L-glutamine + 2 ATP + H2O = carbamoyl phosphate + L-glutamate + 2 ADP + phosphate + 2 H(+) [RHEA:18633]
  L-glutamine + H2O = L-glutamate + NH4(+) [RHEA:15889]
Step 1 of 3: carbamoyl-phosphate synthase (glutamine-hydrolyzing) (EC 6.3.5.5); carbamoyl-phosphate synthase (ammonia) (EC 6.3.4.16). Genes: carB (EI545_15220, A0A3S8U8M0)
  hydrogencarbonate + L-glutamine + 2 ATP + H2O = carbamoyl phosphate + L-glutamate + 2 ADP + phosphate + 2 H(+) [RHEA:18633]
  hydrogencarbonate + NH4(+) + 2 ATP = carbamoyl phosphate + 2 ADP + phosphate + 2 H(+) [RHEA:18029]
Step 2 of 3: aspartate carbamoyltransferase (EC 2.1.3.2). Genes: pyrB (EI545_14495, A0A3S8U8Q3)
  carbamoyl phosphate + L-aspartate = N-carbamoyl-L-aspartate + phosphate + H(+) [RHEA:20013]
Step 3 of 3: dihydroorotase (EC 3.5.2.3). Genes: pyrC (EI545_01400, A0A3S8U218)
  (S)-dihydroorotate + H2O = N-carbamoyl-L-aspartate + H(+) [RHEA:24296]

Sub-pathway: orotate from (S)-dihydroorotate (quinone route)
Step 1 of 1: dihydroorotate dehydrogenase (quinone) (EC 1.3.5.2). Genes: EI545_06860 (A0A3S8U4W7)
  (S)-dihydroorotate + a quinone = orotate + a quinol [RHEA:30187]

Sub-pathway: UMP from orotate
Step 1 of 2: orotate phosphoribosyltransferase (EC 2.4.2.10). Genes: pyrE (EI545_01405, A0A3S8U1Y9)
  orotidine 5'-phosphate + diphosphate = orotate + 5-phospho-alpha-D-ribose 1-diphosphate [RHEA:10380]
Step 2 of 2: orotidine-5'-phosphate decarboxylase (EC 4.1.1.23). Genes: pyrF (EI545_12045, A0A3S8UBQ1)
  orotidine 5'-phosphate + H(+) = UMP + CO2 [RHEA:11596]
